Two-component system - Cycloclasticus zancles
KEGG pathway cza02020
Organism: Cycloclasticus zancles (Prokaryotes > Bacteria > other Gammaproteobacteria > Cycloclasticus)
Genes are placed on KEGG's reference pathway by orthology. The organism may not use every step.
Class: Environmental Information Processing > Signal transduction

Two-component signal transduction systems enable bacteria to sense, respond, and adapt to changes in their environment or in their intracellular state. Each two-component system consists of a sensor protein-histidine kinase (HK) and a response regulator (RR). In the prototypical two-component pathway, the sensor HK phosphorylates its own conserved His residue in response to a signal(s) in the environment. Subsequently, the phosphoryl group of HK is transferred onto a specific Asp residue on the RR. The activated RR can then effect changes in cellular physiology, often by regulating gene expression. Two-component pathways thus often enable cells to sense and respond to stimuli by inducing changes in transcription.

Interactions and regulation (reference wiring, genes placed by orthology):
* Orthophosphate is linked to phoR (relation type not given).
* phoR activates CYCME_2362 [phoB] by phosphorylation.
* Magnesium cation is linked to CYCME_1253 [phoQ] (relation type not given).
* CYCME_1253 [phoQ] activates CYCME_1252 [phoP] by phosphorylation.
* Polymyxin B is linked to CYCME_1253 [phoQ] (relation type not given).
* CYCME_1147 [baeS] activates CYCME_1148 [baeR] by phosphorylation.
* glnD activates CYCME_1332 [glnB].
* CYCME_1332 [glnB] activates ntrB.
* ntrB activates CYCME_0029 [glnG] by phosphorylation.
* CYCME_0029 [glnG] induces expression of glnA.
* Nitrogen is linked to ntrB and CYCME_0316 [ntrY] (relation type not given).
* CYCME_0316 [ntrY] activates CYCME_0315 [ntrX] by phosphorylation.
* CYCME_2372 [pilS] activates the complex of CYCME_2373 [pilR] + CYCME_0814 [rpoN] by phosphorylation.
* The complex of CYCME_2373 [pilR] + CYCME_0814 [rpoN] induces expression of CYCME_2374 [pilA].
* CYCME_0344 [algZ] activates CYCME_0343 [algR] by phosphorylation.
* CYCME_1880 [flrA] induces expression of CYCME_1879 [flrB].
* CYCME_1879 [flrB] activates CYCME_1878 [flrC] by phosphorylation.
* CYCME_0814 [rpoN] induces expression of CYCME_1879 [flrB].
* CYCME_0892 [regB] activates CYCME_0893 [regA] by phosphorylation.
* CYCME_0893 [regA] induces expression of petA, CYCME_0830 [CYTB], CYCME_0831 [CYC1], CYCME_1841 [ccoN], CYCME_1842 [ccoO], CYCME_1843 [ccoQ], CYCME_1844 [ccoP], CYCME_2297 [cydA] and CYCME_2296 [cydB].
* CYCME_1051 [flgM] inhibits CYCME_0928 [fliA].

Genes:
* phoR (CYCME_2361): Two-component system, OmpR family, phosphate regulon sensor histidine kinase PhoR [K07636; EC 2.7.13.3]
* CYCME_2362: Two component transcriptional regulator PhoB, winged helix family [K07657]
* CYCME_2360: Phosphate ABC transporter, periplasmic phosphate-binding protein PstS [K02040]
* CYCME_1253: Two-component system, OmpR family, sensor histidine kinase PhoQ [K07637; EC 2.7.13.3]
* CYCME_1252: Two-component system response regulator [K07660]
* CYCME_1526: Trypsin-like serine protease, typically periplasmic [K04771; EC 3.4.21.107]
* CYCME_1674: Trypsin-like serine protease, typically periplasmic [K04771; EC 3.4.21.107]
* CYCME_1147: Signal transduction histidine kinase [K07642; EC 2.7.13.3]
* CYCME_1148: Two-component system response regulator [K07664]
* CYCME_1325: Membrane-fusion protein, CzcB family [K07798]
* CYCME_1307: Membrane-fusion protein, CzcB family [K07798]
* CYCME_1324: Heavy metal efflux pump, CzcA family [K07787]
* CYCME_1306: Heavy metal efflux pump, CzcA family [K07787]
* CYCME_1064: Flagellin protein FlaB [K02406]
* CYCME_0928: RNA polymerase sigma factor for flagellar operon [K02405]
* CYCME_0415: Flagellar motor rotation protein MotA [K02556]
* CYCME_0929: Flagellar motor rotation protein MotA [K02556]
* CYCME_2351: Flagellar motor protein MotA [K02556]
* CYCME_0640: Cytochrome oxidase assembly factor [K02259; EC 1.17.99.9]
* dnaA (CYCME_0001): Chromosomal replication initiator protein DnaA [K02313]
* CYCME_0344: Signal transduction protein [K08082; EC 2.7.13.3]
* CYCME_0343: Response regulator of the LytR/AlgR family [K08083]
* CYCME_1391: GacA-like protein [K07689]
* CYCME_1717: Carbon storage regulator [K03563]
* glnD (CYCME_1590): [protein-PII] uridylyltransferase [K00990; EC 2.7.7.59]
* CYCME_1332: hypothetical protein [K04751]
* ntrB (CYCME_0028): Signal transduction histidine kinase, nitrogen specific NtrB [K07708; EC 2.7.13.3]
* CYCME_0029: Nitrogen regulation protein NR(I) [K07712]
* glnA (CYCME_0026): Glutamine synthetase [K01915; EC 6.3.1.2]
* CYCME_0316: Nitrogen regulation protein NtrY [K13598; EC 2.7.13.3]
* CYCME_0315: Nitrogen regulation protein NtrX [K13599]
* CYCME_1195: Acetyl-CoA C-acetyltransferase [K00626; EC 2.3.1.9]
* CYCME_2228: Acetyl-CoA C-acetyltransferase [K00626; EC 2.3.1.9]
* CYCME_2372: Two-component system sensor histidine kinase [K02668; EC 2.7.13.3]
* CYCME_2373: Sigma-54-dependent Fis family transcriptional regulator [K02667]
* CYCME_0814: RNA polymerase sigma-54 factor RpoN [K03092]
* CYCME_2374: Type 4 fimbrial pilin signal peptide protein [K02650]
* CYCME_2141: Chemotaxis protein CheY [K11443]
* CYCME_2143: Histidine kinase protein [K11443]
* CYCME_1880: Sigma-54 factor interaction domain-containing protein [K10941]
* CYCME_1879: Two-component system sensor histidine kinase [K10942; EC 2.7.13.3]
* CYCME_1878: Flagellar regulatory protein FleQ [K10943]
* CYCME_0427: cAMP-binding protein - catabolite gene activator and regulatory subunit of cAMP-dependent protein kinase [K10914]
* CYCME_0892: Signal transduction histidine kinase [K15011; EC 2.7.13.3]
* CYCME_0893: Chemotaxis protein CheY [K15012]
* petA (CYCME_0829): Ubiquinol-cytochrome c reductase iron-sulfur subunit [K00411; EC 7.1.1.8]
* CYCME_0830: Ubiquinol-cytochrome c reductase, cytochrome B subunit [K00412]
* CYCME_0831: Ubiquinol-cytochrome c reductase, cytochrome C1 subunit [K00413]
* CYCME_1841: Cytochrome c oxidase cbb3-type subunit I [K00404; EC 7.1.1.9]
* CYCME_1842: Cytochrome c oxidase cbb3-type subunit II [K00405]
* CYCME_1843: hypothetical protein [K00407]
* CYCME_1844: Cytochrome c oxidase transmembrane protein [K00406]
* CYCME_2297: Cytochrome bd-type quinol oxidase, subunit I [K00425; EC 7.1.1.7]
* CYCME_2296: Cytochrome bd-type quinol oxidase, subunit II [K00426; EC 7.1.1.7]
* CYCME_0184: Type I secretion outer membrane protein, TolC precursor [K12340]
* CYCME_1478: Periplasmic protein involved in polysaccharide export [K01991]
* yfkJ (CYCME_1732): Protein-tyrosine-phosphatase [K25307; EC 3.1.3.48]
* CYCME_1758: Signal transduction histidine kinase [K20974; EC 2.7.13.3]
* CYCME_1051: hypothetical protein [K02398]

Compounds on the reference map, across all species:
Oxygen; Orthophosphate; L-Glutamate; D-Glucose; Manganese; Oxaloacetate; Zinc cation; Succinate; L-Aspartate; L-Glutamine; Copper; Nitrite; D-Glucose 6-phosphate; Fumarate; (S)-Malate; Citrate; Acetoacetate; CO; Potassium cation; Nitrate; Hydrogen; Nickel; Magnesium cation; Ubiquinone; Nitric oxide; L-Noradrenaline; Nitrogen; L-Adrenaline; Menaquinone; L-Fucose; Trimethylamine N-oxide; Bacitracin; Tetrathionate; (3R)-3-Hydroxydodecanoyl-[acyl-carrier protein]; 2-Demethylmenaquinone; Fe-enterobactin; Vancomycin; Lead; Polymyxin B; N-(3-(S)-Hydroxybutyryl)homoserine lactone; 3-Hydroxy-palmitic acid methyl ester; Ramoplanin A2; Colistin sulfate; Fe3+; AI-2; 3',5'-Cyclic diGMP; CAI-1; 12-Methyltetradecanoic acid; cis-11-Methyl-2-dodecenoic acid; AIP-1; CSP; AIP-2; AIP-3; AIP-4; AgrD1 peptide

Related pathways:
* Oxidative phosphorylation; Peptidoglycan biosynthesis; Nitrogen metabolism; Bacterial chemotaxis; Flagellar assembly; Bacterial secretion system
